Protoporphyrin-IX biosynthesis in Actinomadura physcomitrii

Class: Porphyrin-containing compound metabolism. Proteins placed by automatic annotation (unreviewed entries).

Sub-pathway: 5-aminolevulinate from L-glutamyl-tRNA(Glu)
Step 2 of 2: glutamate-1-semialdehyde 2,1-aminomutase (EC 5.4.3.8). Genes: hemL (F8568_017135, A0A6I4MC92)
  (S)-4-amino-5-oxopentanoate = 5-aminolevulinate [RHEA:14265]

Sub-pathway: coproporphyrinogen-III from 5-aminolevulinate
Step 1 of 4: porphobilinogen synthase (EC 4.2.1.24). Genes: hemB (F8568_017150, A0A6I4M7D1)
  2 5-aminolevulinate = porphobilinogen + 2 H2O + H(+) [RHEA:24064]
Step 4 of 4: uroporphyrinogen decarboxylase (EC 4.1.1.37). Genes: hemE (F8568_023910, A0A6I4MKX8)
  uroporphyrinogen III + 4 H(+) = coproporphyrinogen III + 4 CO2 [RHEA:19865]
